# Tyrosine metabolism - Sinorhizobium fredii HH103
KEGG pathway sfh00350
Organism: Sinorhizobium fredii HH103 (Prokaryotes > Bacteria > Alphaproteobacteria > Sinorhizobium)
Genes are placed on KEGG's reference pathway by orthology. The organism may not use every step.
Class: Metabolism > Amino acid metabolism

Tyrosine degradation, tyrosine => homogentisate (module M00044, complete in this genome)
Step 1: L-Tyrosine <=> 3-(4-Hydroxyphenyl)pyruvate. L-Tyrosine + 2-Oxoglutarate <=> 3-(4-Hydroxyphenyl)pyruvate + L-Glutamate (R00734, EC 2.6.1.1, 2.6.1.57, 2.6.1.9). Catalysed by aspartate aminotransferase: aata1 (SFHH103_02137), aspC (SFHH103_02504), aata3 (SFHH103_03442), SFHH103_03607, aatA (SFHH103_06457), aatA (SFHH103_06781); histidinol-phosphate aminotransferase: hisc1 (SFHH103_00744), hisc3 (SFHH103_02633), hisc5 (SFHH103_03297); aromatic-amino-acid transaminase: SFHH103_03882.
Step 2: 3-(4-Hydroxyphenyl)pyruvate => Homogentisate. 3-(4-Hydroxyphenyl)pyruvate + Oxygen <=> Homogentisate + CO2 (R02521, EC 1.13.11.27). Catalysed by 4-hydroxyphenylpyruvate dioxygenase: SFHH103_03009.
Step 3: Homogentisate => 4-Maleylacetoacetate. Homogentisate + Oxygen <=> 4-Maleylacetoacetate (R02519, EC 1.13.11.5). Catalysed by homogentisate 1,2-dioxygenase: hmgA (SFHH103_03006).
Step 4: 4-Maleylacetoacetate <=> 4-Fumarylacetoacetate (R03181, EC 5.2.1.2). Catalysed by maleylacetoacetate isomerase: SFHH103_03004.
Step 5: 4-Fumarylacetoacetate => Acetoacetate + Fumarate. Acetoacetate + Fumarate <=> 4-Fumarylacetoacetate + H2O (R01364, EC 3.7.1.2). Catalysed by fumarylacetoacetate (FAA) hydrolase: SFHH103_03005.

Catecholamine biosynthesis, tyrosine => dopamine => noradrenaline => adrenaline (module M00042, partly present)
Step 1: L-Tyrosine => 3,4-Dihydroxy-L-phenylalanine. L-Tyrosine + Oxygen <=> 3,4-Dihydroxy-L-phenylalanine + H2O (R00731, EC 1.14.18.1). Catalysed by tyrosinase: SFHH103_03330.
Step 2: 3,4-Dihydroxy-L-phenylalanine => Dopamine. 3,4-Dihydroxy-L-phenylalanine <=> Dopamine + CO2 (R02080, EC 4.1.1.28). Catalysed by aromatic-L-amino-acid/L-tryptophan decarboxylase: SFHH103_05217.
Step 3: Dopamine => L-Noradrenaline. Reaction R02535. No gene is listed for this step.
Step 4: L-Noradrenaline => L-Adrenaline. Reaction R02533. No gene is listed for this step.

Further reactions
2-Hydroxy-5-carboxymethylmuconate semialdehyde <=> 5-Carboxymethyl-2-hydroxymuconate. 2-Hydroxy-5-carboxymethylmuconate semialdehyde + NAD+ + H2O <=> 5-Carboxymethyl-2-hydroxymuconate + NADH + H+ (R04418, EC 1.2.1.60). Catalysed by 5-carboxymethyl-2-hydroxymuconic-semialdehyde dehydrogenase: hpaE (SFHH103_05219).
5-Carboxymethyl-2-hydroxymuconate <=> 5-Carboxy-2-oxohept-3-enedioate (R04379, EC 5.3.3.10). Catalysed by 5-carboxymethyl-2-hydroxymuconate isomerase: hpaF (SFHH103_05220).
3,4-Dihydroxyphenylacetaldehyde => 3,4-Dihydroxyphenylacetate. 3,4-Dihydroxyphenylacetaldehyde + NAD+ + H2O <=> 3,4-Dihydroxyphenylacetate + NADH + H+ (R03300, EC 1.2.1.39). Catalysed by phenylacetaldehyde dehydrogenase: SFHH103_04194.
5,6-Dihydroxyindole => Indole-5,6-quinone. 2 5,6-Dihydroxyindole + Oxygen <=> 2 Indole-5,6-quinone + 2 H2O (R04884, EC 1.14.18.1). Catalysed by tyrosinase: SFHH103_03330.
L-Tyrosine => Tyramine. L-Tyrosine <=> Tyramine + CO2 (R00736, EC 4.1.1.28). Catalysed by aromatic-L-amino-acid/L-tryptophan decarboxylase: SFHH103_05217.
4-Hydroxyphenylacetaldehyde <=> 4-Hydroxyphenylacetate. 4-Hydroxyphenylacetaldehyde + NAD+ + H2O <=> 4-Hydroxyphenylacetate + NADH + H+ (R02695, EC 1.2.1.39). Catalysed by phenylacetaldehyde dehydrogenase: SFHH103_04194.
3-Fumarylpyruvate => Pyruvate + Fumarate. 3-Fumarylpyruvate + H2O <=> Fumarate + Pyruvate (R01085, EC 3.7.1.20). Catalysed by fumarylpyruvate hydrolase: SFHH103_01694.
4-Hydroxyphenylacetate => 3,4-Dihydroxyphenylacetate. 4-Hydroxyphenylacetate + Oxygen + NADH + H+ <=> 3,4-Dihydroxyphenylacetate + NAD+ + H2O (R02698, EC 1.14.14.9). Catalysed by 4-hydroxyphenylacetate 3-monooxygenase: hpaB (SFHH103_05222).
L-Tyrosine => Dopaquinone. 3,4-Dihydroxy-L-phenylalanine + L-Tyrosine + Oxygen <=> Dopaquinone + 3,4-Dihydroxy-L-phenylalanine + H2O (R02078, EC 1.14.18.1). Catalysed by tyrosinase: SFHH103_03330.
2-Hydroxyhepta-2,4-dienedioate => 2,4-Dihydroxyhept-2-enedioate. 2-Hydroxyhepta-2,4-dienedioate + H2O <=> 2,4-Dihydroxyhept-2-enedioate (R06897, EC 4.2.1.-). Catalysed by 2-oxo-hept-3-ene-1,7-dioate hydratase: hpaH (SFHH103_05215).
2,4-Dihydroxyhept-2-enedioate => Succinate semialdehyde. Succinate semialdehyde + Pyruvate <=> 2,4-Dihydroxyhept-2-enedioate (R01647, EC 4.1.2.52). Catalysed by 4-hydroxy-2-oxoheptanedioate aldolase: SFHH103_03513, garL (SFHH103_04980), hpaI (SFHH103_05214), SFHH103_05624.
Succinate semialdehyde => Succinate. Succinate semialdehyde + NAD+ + H2O <=> Succinate + NADH + H+ (R00713, EC 1.2.1.16). Catalysed by succinate-semialdehyde dehydrogenase / glutarate-semialdehyde dehydrogenase: SFHH103_03512, gabD (SFHH103_05679), gabD (SFHH103_06188), gabD (SFHH103_06576), SFHH103_06681.
Succinate semialdehyde => Succinate. Succinate semialdehyde + NADP+ + H2O <=> Succinate + NADPH + H+ (R00714, EC 1.2.1.16, 1.2.1.79). Catalysed by succinate-semialdehyde dehydrogenase / glutarate-semialdehyde dehydrogenase: SFHH103_03512, gabD, SFHH103_06681.
2-Oxohept-3-enedioate => 2,4-Dihydroxyhept-2-enedioate. 2-Oxohept-3-enedioate + H2O <=> 2,4-Dihydroxyhept-2-enedioate (R04132, EC 4.2.1.-). Catalysed by 2-oxo-hept-3-ene-1,7-dioate hydratase: hpaH.
3-Hydroxyphenylacetate => 3,4-Dihydroxyphenylacetate. 3-Hydroxyphenylacetate + Oxygen + NADH + H+ <=> 3,4-Dihydroxyphenylacetate + NAD+ + H2O (R03299, EC 1.14.14.9). Catalysed by 4-hydroxyphenylacetate 3-monooxygenase: hpaB.
3,4-Dihydroxyphenylethyleneglycol <=> 3,4-Dihydroxymandelaldehyde. 3,4-Dihydroxyphenylethyleneglycol + NAD+ <=> 3,4-Dihydroxymandelaldehyde + NADH + H+ (R04880, EC 1.1.1.1). Catalysed by alcohol dehydrogenase: adh1 (SFHH103_00664); S-(hydroxymethyl)glutathione dehydrogenase / alcohol dehydrogenase: adhc1 (SFHH103_01113), adhC4 (SFHH103_04878), adhI1 (SFHH103_04903), SFHH103_05907; alcohol dehydrogenase, propanol-preferring: adha1 (SFHH103_00447), adha3 (SFHH103_00629).

Compounds on the reference map, across all species
Pyruvate; Succinate; L-Tyrosine; Fumarate; Phenol; Acetoacetate; Succinate semialdehyde; 3,4-Dihydroxy-L-phenylalanine; Tyramine; Hydroquinone; Homogentisate; L-Noradrenaline; 2,5-Dihydroxybenzoate; 4-Hydroxyphenylacetate; L-Adrenaline; 4-Coumarate; Dopaquinone; 4-Maleylacetoacetate; 3,5-Diiodo-L-tyrosine; 4-Fumarylacetoacetate; 3,4-Dihydroxyphenylacetate; 3-(4-Hydroxyphenyl)pyruvate; Maleic acid; L-Dopachrome; Thyroxine; Rosmarinate; Maleylpyruvate; N-Methyltyramine; Triiodothyronine; 3-Fumarylpyruvate; 3-Iodo-L-tyrosine; 2-Oxohept-3-enedioate; 4-Chlorophenylacetate; Dopamine; 4-Hydroxyphenylacetaldehyde; (R)-3-(4-Hydroxyphenyl)lactate; 3,4-Dihydroxyphenylacetaldehyde; 3-(3,4-Dihydroxyphenyl)pyruvate; 5-Carboxy-2-oxohept-3-enedioate; 5,6-Dihydroxyindole-2-carboxylate; 5-Carboxymethyl-2-hydroxymuconate; 3-Amino-3-(4-hydroxyphenyl)propanoate; 2-Hydroxy-5-carboxymethylmuconate semialdehyde; 4-(L-Alanin-3-yl)-2-hydroxy-cis,cis-muconate 6-semialdehyde; 5-(L-Alanin-3-yl)-2-hydroxy-cis,cis-muconate 6-semialdehyde; 4-Hydroxyphenylacetyl-CoA; 2-Hydroxy-3-(4-hydroxyphenyl)propenoate; 3,4-Dihydroxyphenylethyleneglycol; 3,4-Dihydroxymandelaldehyde; 5,6-Dihydroxyindole; Indole-5,6-quinone; 3,4-Dihydroxymandelate; 3-Methoxy-4-hydroxyphenylacetaldehyde; Homovanillate; 3-Methoxy-4-hydroxyphenylglycolaldehyde; 3-Methoxy-4-hydroxymandelate; Gentisate aldehyde; 3-Methoxytyramine; L-Metanephrine; L-Normetanephrine; 3-Hydroxyphenylacetate; 3-Methoxy-4-hydroxyphenylethyleneglycol; 4-Hydroxyphenylacetylglutamic acid; p-Hydroxyphenylacetylglycine; 2-Hydroxyhepta-2,4-dienedioate; 2-Carboxy-2,3-dihydro-5,6-dihydroxyindole; 4-Hydroxyphenylethanol; Salidroside; Stizolobate; Stizolobinate; Hordenine; 2,4-Dihydroxyhept-2-enedioate; 3,4-Dihydroxyphenylpropanoate; Cysteinyldopa; Phaeomelanin; Eumelanin; 5,6-Indolequinone-2-carboxylic acid; (R)-3-(3,4-Dihydroxyphenyl)lactate; Atromentin

Modules complete in this genome
Tyrosine degradation, tyrosine => homogentisate (M00044)

Related pathways
Citrate cycle (TCA cycle); Phenylalanine metabolism; Phenylalanine, tyrosine and tryptophan biosynthesis; Pyruvate metabolism; Dioxin degradation; Butanoate metabolism
